Base excision repair - Nitrosopumilus oxyclinae
KEGG pathway nox03410
Organism: Nitrosopumilus oxyclinae (Prokaryotes > Archaea > Nitrososphaerota > Nitrosopumilus)
Projected from a reference pathway through KEGG orthologs, so not all of it need apply to this organism.
Class: Genetic Information Processing > Replication and repair

[Genes]
- C5F49_07955: DNA repair protein [K03660; EC 3.2.2.-, 4.2.99.18]
- C5F49_00270: DNA lyase [K10773; EC 3.2.2.-, 4.2.99.18]
- C5F49_06035: DNA-3-methyladenine glycosylase [K03652; EC 3.2.2.21]
- pcn (C5F49_08960): proliferating cell nuclear antigen (pcna) [K04802]
- C5F49_05420: flap endonuclease-1 [K04799; EC 3.1.-.-]
- C5F49_03415: ATP-dependent DNA ligase [K10747; EC 6.5.1.1, 6.5.1.6, 6.5.1.7]
- C5F49_03135: DNA-3-methyladenine glycosylase I [K01246; EC 3.2.2.20]
- C5F49_01175: uracil-DNA glycosylase [K21929; EC 3.2.2.27]
- C5F49_06030: uracil-DNA glycosylase [K21929; EC 3.2.2.27]
- C5F49_00400: endonuclease [K01151; EC 3.1.21.2]
- C5F49_07800: single-stranded DNA exonuclease RecJ [K07462; EC 3.1.-.-]
